One subsystem of EMBL GEMs Streptomyces lincolnensis NRRL 2936, a genome-scale metabolic model of Streptomyces lincolnensis NRRL 2936: 7 reactions and 14 genes.
The model file names no subsystems; reactions are grouped by the subsystem or pathway that their identifiers have in BiGG, VMH, KEGG or MetaCyc, so a group may be only a fragment of its pathway.

- FAD + Glycerol 3-phosphate -> Dihydroxyacetone phosphate + FADH2 in the cytosol. Glycerol-3-phosphate dehydrogenase (FAD) (EC 1.1.99.5), encoded by SLINC_RS09945 [WP_067429516_1].
- H+ + NADPH + Succinic semialdehyde <-> Gamma-hydroxybutyrate + NADP+ in the cytosol. Gamma-hydroxybutyrate dehydrogenase (NADPH) (EC 1.1.1.-, 1.1.1.), encoded by WP_079164959.1.
- Butanoyl-CoA <-> Isobutyryl-CoA in the cytosol. Isobutyryl-CoA mutase (EC 5.4.99.13), encoded by SLINC_RS27540 [WP_067438118_1] and SLINC_RS28000 [WP_067438347_1].
- Myo-Inositol + NAD+ -> H+ + NADH + 2-Inosose in the cytosol. Inositol 2-dehydrogenase (EC 1.1.1.18), encoded by SLINC_RS00515 [WP_067425234_1] or SLINC_RS01415 [WP_067425658_1] or SLINC_RS36025 [WP_067442394_1] or SLINC_RS38515 [WP_067443058_1].
- Acetoacetate + Succinyl-CoA -> Acetoacetyl-CoA + Succinate in the cytosol. 3-oxoacid CoA-transferase (Succinyl-CoA: acetoacetate) (EC 2.8.3.5), encoded by SLINC_RS37810 [WP_067442933_1] and SLINC_RS37815 [WP_067442934_1].
- Menaquinone 8 [cytosol] + Succinate [cytosol] + 2 H+ [periplasm] -> Fumarate [cytosol] + 2 H+ [cytosol] + Menaquinol 8 [cytosol]. Fumarate reductase / succinate dehydrogenase (irreversible) (periplasmic, membrane potential dissipating), encoded by SLINC_RS39090 [WP_067443160_1] and SLINC_RS39095 [WP_067443161_1] and SLINC_RS39100 [WP_067443162_1].
- ATP + Phosphate + Pyruvate -> AMP + H+ + Phosphoenolpyruvate + Diphosphate in the cytosol. Pyruvate,phosphate dikinase. (EC 2.7.9.1), encoded by ppdK [WP_067432308_1].

Genes: SLINC_RS39090, SLINC_RS39095, SLINC_RS39100, SLINC_RS09945, WP_079164959.1, SLINC_RS27540, SLINC_RS28000, SLINC_RS00515, SLINC_RS01415, SLINC_RS36025, SLINC_RS38515, SLINC_RS37810, SLINC_RS37815, ppdK

Subsystem: Central Metabolism